Choline biosynthesis I

Organism: Fragaria vesca
Source: Plant Reactome R-FVE-1119556; GO: choline biosynthetic process (GO:0042425)

Inferred computationally, by protein orthology, from the curated rice pathway; names of forms and residue numbers follow that pathway's proteins.

Parent pathway: Fatty acid and lipid metabolism

Steps in order:

Reaction 1: L-serine->ethanolamine+CO2
Equation: L-Ser -> ETA + CO2
Location: cytosol
Catalysed by: Homologues of Serine decarboxylase, carboxy-lyase activity (EC 4.1.1)
Where:
  L-Ser = L-serine zwitterion
  ETA = ethanolaminium(1+)
  Homologues of Serine decarboxylase = any of mrna16166.1-v1.0-hybrid, mrna32644.1-v1.0-hybrid
Next: step 2

Reaction 2: ethanolamine+ATP->phosphoryl-ethanolamine+ADP
Equation: ETA + ATP -> PETA + ADP
Location: cytosol
Catalysed by: Ethanolamine kinase, ethanolamine kinase activity (EC 2.7.1.82)
Where:
  PETA = O-phosphoethanolamine
  Ethanolamine kinase = any of mrna27576.1-v1.0-hybrid, mrna31007.1-v1.0-hybrid
Next: step 3

Reaction 3: phosphoryl-ethanolamine+SAM->N-methylethanolamine phosphate+SAH
Equation: PETA + AdoMet -> N-methylethanolamine phosphate + AdoHcy
Location: cytosol
Where:
  AdoMet = S-adenosyl-L-methionine zwitterion
  AdoHcy = S-adenosyl-L-homocysteine zwitterion
Next: step 4

Reaction 4: N-methylethanolamine phosphate+SAM->N-dimethylethanolamine phosphate+SAH
Equation: N-methylethanolamine phosphate + AdoMet -> N,N-dimethylethanolamine phosphate + AdoHcy
Location: cytosol
Catalysed by: mrna09386.1-v1.0-hybrid, phosphoethanolamine N-methyltransferase activity (EC 2.1.1.103)
Next: step 5

Reaction 5: N-dimethylethanolamine phosphate+SAM->phosphoryl-choline+SAH
Equation: N,N-dimethylethanolamine phosphate + AdoMet -> ChoP + AdoHcy
Location: cytosol
Where:
  ChoP = phosphocholine

Members (5): mrna09386.1-v1.0-hybrid, mrna16166.1-v1.0-hybrid, mrna27576.1-v1.0-hybrid, mrna31007.1-v1.0-hybrid, mrna32644.1-v1.0-hybrid